FMN biosynthesis in Aspergillus sclerotiicarbonarius CBS 121057

Class: Cofactor biosynthesis. Proteins placed by automatic annotation (unreviewed entries).

Sub-pathway: FMN from riboflavin (ATP route)
Step 1 of 1: riboflavin kinase (EC 2.7.1.26). Genes: BO78DRAFT_379782 (A0A319DTN2)
  riboflavin + ATP = FMN + ADP + H(+) [RHEA:14357]
